Pectin degradation in Tricholomella constricta

Class: Glycan metabolism. Proteins placed by automatic annotation (unreviewed entries).

Sub-pathway: 2-dehydro-3-deoxy-D-gluconate from pectin
Step 1 of 5: pectinesterase (EC 3.1.1.11). Genes: D9615_006751 (A0A8H5H6Z3), D9615_003575 (A0A8H5HI02)
  [(1->4)-alpha-D-galacturonosyl methyl ester](n) + n H2O = [(1->4)-alpha-D-galacturonosyl](n) + n methanol + n H(+) [RHEA:22380]
